EMBL GEMs Myroides phaeus DSM 23313: NAD Metabolism
Organism: Myroides phaeus DSM 23313
6 reactions and 4 genes.
The model file names no subsystems; reactions are grouped by the subsystem or pathway that their identifiers have in BiGG, VMH, KEGG or MetaCyc, so a group may be only a fragment of its pathway.

- ATP + Deamino-NAD+ + L-Glutamine + H2O => AMP + L-Glutamate + H+ + NAD+ + Diphosphate in the cytosol. Nicotinate-mononucleotide adenylyltransferase (EC 6.3.5.1), encoded by WP_090409469.1.
- H2O + NMN => Phosphate + N Ribosylnicotinamide C11H15N2O5 in the cytosol. Nicotinamide ribonucleotide phosphohydrolase (EC 3.1.3.5), encoded by WP_090404871.1.
- Phosphate + N Ribosylnicotinamide C11H15N2O5 <=> H+ + Nicotinamide + Alpha-D-Ribose 1-phosphate in the cytosol. Purine nucleoside phosphorylase (EC 2.4.2.1), encoded by WP_090407108.1 or WP_090410305.1.
- H+ + Nicotinate + Alpha-D-Ribose 1-phosphate => Phosphate + Nicotinate D-ribonucleoside in the cytosol. Nucleotide phosphatase (EC 2.4.2.1), encoded by WP_090407108.1.
- ATP + Nicotinate D-ribonucleoside => ADP + H+ + Nicotinate D-ribonucleotide in the cytosol. Nicotinate D-ribonucleotide synthase (ATP) (EC 2.7.1.173), no gene assigned.
- H2O + Nicotinate D-ribonucleotide => Phosphate + Nicotinate D-ribonucleoside in the cytosol. 5'-nucleotidase (EC 3.1.3.5), encoded by WP_090404871.1.